Lipid IV(A) biosynthesis in Tepidicella xavieri

Class: Glycolipid biosynthesis. Proteins placed by automatic annotation (unreviewed entries).

Sub-pathway: lipid IV(A) from (3R)-3-hydroxytetradecanoyl-[acyl-carrier-protein] and UDP-N-acetyl-alpha-D-glucosamine
Step 1 of 6: acyl-[acyl-carrier-protein]--UDP-N-acetylglucosamine O-acyltransferase (EC 2.3.1.129). Genes: lpxA (DFR43_10522, A0A4R6UKD7)
  a (3R)-hydroxyacyl-[ACP] + UDP-N-acetyl-alpha-D-glucosamine = a UDP-3-O-[(3R)-3-hydroxyacyl]-N-acetyl-alpha-D-glucosamine + holo-[ACP] [RHEA:67812]
Step 2 of 6: UDP-3-O-acyl-N-acetylglucosamine deacetylase (EC 3.5.1.108). Genes: lpxC (DFR43_10175, A0A4R6UPK3)
  a UDP-3-O-[(3R)-3-hydroxyacyl]-N-acetyl-alpha-D-glucosamine + H2O = a UDP-3-O-[(3R)-3-hydroxyacyl]-alpha-D-glucosamine + acetate [RHEA:67816]
Step 4 of 6: UDP-2,3-diacylglucosamine diphosphatase (EC 3.6.1.54). Genes: lpxH (DFR43_102219, A0A4R6UDT0)
  UDP-2-N,3-O-bis[(3R)-3-hydroxytetradecanoyl]-alpha-D-glucosamine + H2O = 2-N,3-O-bis[(3R)-3-hydroxytetradecanoyl]-alpha-D-glucosaminyl 1-phosphate + UMP + 2 H(+) [RHEA:25213]
Step 6 of 6: tetraacyldisaccharide 4'-kinase (EC 2.7.1.130). Genes: lpxK (DFR43_102288, A0A4R6UDX8)
  a lipid A disaccharide + ATP = a lipid IVA + ADP + H(+) [RHEA:67840]
